Organism: Mus musculus (translated from human by orthology)
Evidence: text mining, prediction, high-throughput screens or automatic expansion of pathway diagrams; not curated as such by hand

Text-mined or predicted regulation:
- Igf1r acts on [this gene product] [NetworKIN; PMID 17570479]
- Signalling regulators without a cited paper, each acts on [this gene product]: Src, Syk [Li2012]
- Transcription factors without a cited paper, each regulates transcription of [this gene product]: Arid3a, Atf4, Bcl11a, Bcl6, Bhlhe22, Elf1, Irf2, Irf9, Klf1, Klf5, Maf, Mbd2, Myb, Mynn, Neurod1, Nfe2, Pax5, Rela, Relb, Runx1, Smad1, Smad5, Stat5b, Tbx21, Tcf12, Tcf3, Tcf7, Yy1, Zfp273, Zfp457, Zfp58, Zfp595, Zfp708, Zfp738, Zfp85, Zkscan1, Znf207, Znf24, Znf728 [ReMap, DoRothEA confidence D]; Batf, Ebf1, Nfkb1, Zbtb7a [ENCODE-proximal, ReMap, DoRothEA confidence D]; Cebpa, Foxp1 [JASPAR, PAZAR, DoRothEA confidence C]; Crem, Ets1, Fli1, Lyl1, Rara, Zeb1 [ARACNe-GTEx, ReMap, DoRothEA confidence C]; Ctcf [ENCODE-proximal, HOCOMOCO, JASPAR, PAZAR, DoRothEA confidence C]; E2f1, Tal1 [HOCOMOCO, PAZAR, DoRothEA confidence C]; E2f4, Esr1, Hnf4a, Mitf, Sox2, Tfap2c, Znf263 [PAZAR, DoRothEA confidence D]; Egr1, Stat1, Vdr [PAZAR, ReMap, DoRothEA confidence B]; Fos [ENCODE-proximal, PAZAR, DoRothEA confidence D]; Gata2 [ARACNe-GTEx, ENCODE-proximal, PAZAR, DoRothEA confidence D]; Spi1 [ARACNe-GTEx, PAZAR, DoRothEA confidence D]

Target: Sh2b3
Identifier: O09039
Protein name: SH2B adapter protein 3